Heme O biosynthesis in Psychroflexus gondwanensis ACAM 44

Class: Porphyrin-containing compound metabolism. Proteins placed by automatic annotation (unreviewed entries).

Sub-pathway: heme O from protoheme
Step 1 of 1: heme o synthase (EC 2.5.1.141). Genes: ctaB (pgond44_07450, N1WZE8)
  heme b + (2E,6E)-farnesyl diphosphate + H2O = Fe(II)-heme o + diphosphate [RHEA:28070]
